# Flagellar assembly - Nibricoccus aquaticus HZ-65
KEGG pathway vbh02040
Organism: Nibricoccus aquaticus HZ-65 (Prokaryotes > Bacteria > Verrucomicrobiota > Nibricoccus)
Genes are placed on KEGG's reference pathway by orthology. The organism may not use every step.
Class: Cellular Processes > Cell motility

Genes:
  fliE (CMV30_06755): flagellar hook-basal body complex protein FliE [K02408]
  fliF (CMV30_06750): flagellar M-ring protein FliF [K02409]
  fliG (CMV30_06745): flagellar motor switch protein FliG [K02410]
  CMV30_06740: flagellar biosynthesis protein [K02411]
  CMV30_06735: EscN/YscN/HrcN family type III secretion system ATPase [K02412; EC 7.4.2.8]
  CMV30_06730: hypothetical protein [K02413]
  CMV30_06705: flagellar basal body protein FliL [K02415]
  CMV30_06700: flagellar motor switch protein FliM [K02416]
  fliN (CMV30_06695): flagellar motor switch protein FliN [K02417]
  CMV30_06690: hypothetical protein [K02418]
  fliP (CMV30_06685): flagellar biosynthetic protein FliP [K02419]
  CMV30_06680: flagellar biosynthetic protein FliQ [K02420]
  CMV30_06675: type III secretion protein [K02421]
  flhA (CMV30_06655): flagellar biosynthesis protein FlhA [K02400]
  CMV30_06660: type III secretion protein [K02401]
  flgA (CMV30_09165): flagella basal body P-ring formation protein FlgA [K02386]
  flgB (CMV30_06765): flagellar basal body rod protein FlgB [K02387]
  flgC (CMV30_06760): flagellar basal body rod protein FlgC [K02388]
  CMV30_06715: flagellar hook capping protein [K02389]
  CMV30_06710: flagellar hook-basal body protein [K02390]
  CMV30_09155: hypothetical protein [K02391]
  flgG (CMV30_09160): flagellar basal-body rod protein FlgG [K02392]
  CMV30_09170: flagellar biosynthesis protein FlgH [K02393]
  flgI (CMV30_09175): flagellar biosynthesis protein FlgA [K02394]
  CMV30_09180: hypothetical protein [K02395]
  flgK (CMV30_09190): flagellar hook-associated protein FlgK [K02396]
  CMV30_09195: flagellin [K02397]
  CMV30_01835: hypothetical protein [K02406]
  CMV30_09210: flagellin [K02406]
  CMV30_09075: flagellin [K02406]
  CMV30_09080: flagellin [K02406]
  CMV30_09085: flagellin [K02406]
  CMV30_09070: flagellar hook protein [K02407]
  fliS (CMV30_09055): flagellar export chaperone FliS [K02422]
  CMV30_06620: flagellar motor protein MotA [K02556]
  CMV30_06615: flagellar motor protein MotB [K02557]
  CMV30_01635: RpoD family RNA polymerase sigma factor [K03086]
  rpoD (CMV30_14785): RNA polymerase sigma factor RpoD [K03086]
  rpoN (CMV30_17115): RNA polymerase sigma-54 factor [K03092]
  CMV30_03410: hypothetical protein [K02405]
  CMV30_06625: RNA polymerase subunit sigma-28 [K02405]
